Organism: Amborella trichopoda
Source: AmborellaCyc enzyme list, placed on PMN pathways by enzyme name (computationally predicted pathway/genome database)

Reactions in order:
1. glycerone phosphate + D-glyceraldehyde 3-phosphate <=> β-D-fructofuranose 1,6-bisphosphate (EC 4.1.2.13)
   enzyme: fructose-bisphosphate aldolase, encoded by V1.0_SCAFFOLD00040.204, V1.0_SCAFFOLD00001.161, V1.0_SCAFFOLD00017.60, V1.0_SCAFFOLD00026.109, V1.0_SCAFFOLD00331.1, V1.0_SCAFFOLD04017.1, V1.0_SCAFFOLD00011.90, V1.0_SCAFFOLD00091.13, V1.0_SCAFFOLD00061.159
   follows step 9
2. β-D-fructofuranose 1,6-bisphosphate + H2O => β-D-fructofuranose 6-phosphate + phosphate (EC 3.1.3.11; location: periplasm (sensu Gram-negative Bacteria), cytosol)
   enzyme: fructose-1,6-bisphosphatase, encoded by V1.0_SCAFFOLD00025.153, V1.0_SCAFFOLD00029.249, V1.0_SCAFFOLD00030.21, V1.0_SCAFFOLD00033.227
3. β-D-fructofuranose 6-phosphate + D-glyceraldehyde 3-phosphate <=> D-erythrose 4-phosphate + D-xylulose 5-phosphate (EC 2.2.1.1)
   enzyme: transketolase, encoded by V1.0_SCAFFOLD00056.151, V1.0_SCAFFOLD00009.67, V1.0_SCAFFOLD00009.433, V1.0_SCAFFOLD00009.66, V1.0_SCAFFOLD00058.18
4. D-xylulose 5-phosphate <=> D-ribulose 5-phosphate (EC 5.1.3.1)
   enzyme: ribulose-phosphate 3-epimerase, encoded by V1.0_SCAFFOLD00013.197, V1.0_SCAFFOLD00078.34
   follows step 12
5. D-ribulose 5-phosphate + ATP => H+ + D-ribulose-1,5-bisphosphate + ADP (EC 2.7.1.19)
   enzyme: phosphoribulokinase, encoded by V1.0_SCAFFOLD00048.87
   follows step 13
6. D-ribulose-1,5-bisphosphate + CO2 + H2O => 2 3-phospho-D-glycerate + 2 H+ (EC 4.1.1.39)
   enzyme: ribulose bisphosphate carboxylase, encoded by V1.0_SCAFFOLD00025.372, V1.0_SCAFFOLD00334.4, V1.0_SCAFFOLD00001.548, V1.0_SCAFFOLD00012.115, V1.0_SCAFFOLD00606.2, V1.0_SCAFFOLD00081.63, V1.0_SCAFFOLD00079.19, V1.0_SCAFFOLD00054.12
7. 3-phospho-D-glycerate + ATP <=> 3-phospho-D-glyceroyl phosphate + ADP (EC 2.7.2.3)
   enzyme: phosphoglycerate kinase, encoded by V1.0_SCAFFOLD00062.192, V1.0_SCAFFOLD00062.199, V1.0_SCAFFOLD00072.87
8. 3-phospho-D-glyceroyl phosphate + NADPH + H+ => D-glyceraldehyde 3-phosphate + phosphate + NADP+ (EC 1.2.1.13)
   enzyme: glyceraldehyde-3-phosphate dehydrogenase, encoded by V1.0_SCAFFOLD00016.302, V1.0_SCAFFOLD00177.21, V1.0_SCAFFOLD00177.22, V1.0_SCAFFOLD00177.23, V1.0_SCAFFOLD00177.24, V1.0_SCAFFOLD00032.283, V1.0_SCAFFOLD00044.119, V1.0_SCAFFOLD00779.1, V1.0_SCAFFOLD00039.188
9. D-glyceraldehyde 3-phosphate <=> glycerone phosphate (EC 5.3.1.1)
   enzyme: triose-phosphate isomerase, encoded by V1.0_SCAFFOLD00012.164, V1.0_SCAFFOLD00041.261
10. D-sedoheptulose 1,7-bisphosphate <=> glycerone phosphate + D-erythrose 4-phosphate (EC 4.1.2.13)
   no enzyme is linked to this step in the database
11. H2O + D-sedoheptulose 1,7-bisphosphate => D-sedoheptulose 7-phosphate + phosphate (EC 3.1.3.37)
   enzyme: sedoheptulose bisphosphatase, encoded by V1.0_SCAFFOLD00010.221
12. D-sedoheptulose 7-phosphate + D-glyceraldehyde 3-phosphate <=> D-ribose 5-phosphate + D-xylulose 5-phosphate (EC 2.2.1.1)
   enzyme: transketolase, encoded by V1.0_SCAFFOLD00056.151, V1.0_SCAFFOLD00009.67, V1.0_SCAFFOLD00009.433, V1.0_SCAFFOLD00009.66, V1.0_SCAFFOLD00058.18
13. D-ribose 5-phosphate <=> D-ribulose 5-phosphate (EC 5.3.1.6)
   enzyme: ribose-5-phosphate isomerase, encoded by V1.0_SCAFFOLD00092.135, V1.0_SCAFFOLD00007.160, V1.0_SCAFFOLD00095.2, V1.0_SCAFFOLD00032.9, V1.0_SCAFFOLD00105.59, V1.0_SCAFFOLD00002.613

Genes (50): V1.0_SCAFFOLD00040.204, V1.0_SCAFFOLD00001.161, V1.0_SCAFFOLD00017.60, V1.0_SCAFFOLD00026.109, V1.0_SCAFFOLD00331.1, V1.0_SCAFFOLD04017.1, V1.0_SCAFFOLD00011.90, V1.0_SCAFFOLD00091.13, V1.0_SCAFFOLD00061.159, V1.0_SCAFFOLD00025.153, V1.0_SCAFFOLD00029.249, V1.0_SCAFFOLD00030.21, V1.0_SCAFFOLD00033.227, V1.0_SCAFFOLD00056.151, V1.0_SCAFFOLD00009.67, V1.0_SCAFFOLD00009.433, V1.0_SCAFFOLD00009.66, V1.0_SCAFFOLD00058.18, V1.0_SCAFFOLD00013.197, V1.0_SCAFFOLD00078.34, V1.0_SCAFFOLD00048.87, V1.0_SCAFFOLD00025.372, V1.0_SCAFFOLD00334.4, V1.0_SCAFFOLD00001.548, V1.0_SCAFFOLD00012.115, V1.0_SCAFFOLD00606.2, V1.0_SCAFFOLD00081.63, V1.0_SCAFFOLD00079.19, V1.0_SCAFFOLD00054.12, V1.0_SCAFFOLD00062.192, V1.0_SCAFFOLD00062.199, V1.0_SCAFFOLD00072.87, V1.0_SCAFFOLD00016.302, V1.0_SCAFFOLD00177.21, V1.0_SCAFFOLD00177.22, V1.0_SCAFFOLD00177.23, V1.0_SCAFFOLD00177.24, V1.0_SCAFFOLD00032.283, V1.0_SCAFFOLD00044.119, V1.0_SCAFFOLD00779.1, V1.0_SCAFFOLD00039.188, V1.0_SCAFFOLD00012.164, V1.0_SCAFFOLD00041.261, V1.0_SCAFFOLD00010.221, V1.0_SCAFFOLD00092.135, V1.0_SCAFFOLD00007.160, V1.0_SCAFFOLD00095.2, V1.0_SCAFFOLD00032.9, V1.0_SCAFFOLD00105.59, V1.0_SCAFFOLD00002.613

The pathway described above is: Calvin-Benson-Bassham cycle

Identifier: CALVIN-PWY
Synonyms: photosynthetic dark reactions; photosynthetic CO2 fixation; reductive pentose phosphate pathway; Calvin cycle; photosynthesis - dark reaction; carbon fixation; Calvin-Benson cycle
Pathway class: Autotrophic CO2 Fixation; Sugar Biosynthesis
Part of: oxygenic photosynthesis
Evidence in the reference record: computational

Summary (from the reference record of this pathway):
General Information: Rubisco (ribulose bisphosphate carboxylase/oxygenase) is a bifunctional enzyme that catalyzes both the carboxylation and oxygenation of D-ribulose-1,5-bisphosphate (RuBP). The carboxylation process is generally known as CO2 fixation (this pathway) whereas the oxygenation process is known as photorespiration (photorespiration). This pathway is the only pathway in plants that can catalyze the net fixation of CO2. Indeed, globally through the action of the metabolic process, three molecules CO2 are combined along with one Pi into a three-carbon sugar phosphate (D-glyceraldehyde 3-phosphate and glycerone phosphate, which interconvert and are also known as triose-P). This cycle occurs in the stroma of the chloroplasts. It is composed of 13 reactions catalyzed by 11 enzymes. The pathway has three distinct phases: (i) one of the major steps of the pathway is the carboxylation of RuBP by Rubisco into two molecules of 3-phospho-D-glycerate; (ii) the reduction of 3-phospho-D-glycerate into triose-P; and (iii) the regeneration of the primary acceptor RuBP. As a result, it takes three turns of the cycle to generate one net molecule of triose-P. This triose-P can have several fates: it can be used (i) to generate more RuBP (five turns of the cycle will generate an additional RuBP molecule if triose-P is reinvested); (ii) to produce starch in the chloroplast (see starch biosynthesis); (iii) to produce sucrose (see PWYQT-4428); or (iv) to be converted into 3-phospho-D-glycerate, thereby generating ATP and reductant [NAD(P)H] (Note: the latter two conversions occur in the cytosol and require triose-P to be exported from the chloroplast via the phosphate translocator in exchange from Pi from the cytosol). The Calvin cycle has many regulatory points of control, some of which are reviewed in. Three factors will be noted here that determine the rate of cycling of the pathway: (i) the rate of utilization of triose-P for the synthesis of carbohydrates and other compounds, (ii) light by way of the electron transport at the level of the redox regulation by the thioredoxin system, the modulation of enzymatic activity by NADPH and ATP, and changes in stromal pH and Mg2+; and (iii) the regulation of Rubisco by CO2 (of which the regulation by CPDQT-10 is an element; see CA1P biosynthesis).
